MapMan bin: Coenzyme metabolism > chlorophyll metabolism > chlorophyll catabolism > chlorophyll b reductase complex > component NOL
Species: Cardamine hirsuta
Database: MapMan bin assignment (PLAZA 5.0)
Identifier: 7.13.2.4.2
Parent bin: Coenzyme metabolism > chlorophyll metabolism > chlorophyll catabolism > chlorophyll b reductase complex

Genes assigned to this bin (1):
- CARHR208360
